Protein homeostasis > ubiquitin-proteasome system > ubiquitin-fold protein deconjugation > ubiquitin deconjugation
Trifolium pratense, MapMan bin assignment (PLAZA 5.0)

Identifier: 19.2.3.1
Parent bin: Protein homeostasis > ubiquitin-proteasome system > ubiquitin-fold protein deconjugation
Child terms with annotated genes: Protein homeostasis > ubiquitin-proteasome system > ubiquitin-fold protein deconjugation > ubiquitin deconjugation > UBP deubiquitinase activities (28); Protein homeostasis > ubiquitin-proteasome system > ubiquitin-fold protein deconjugation > ubiquitin deconjugation > OTU deubiquitinase activities (12); Protein homeostasis > ubiquitin-proteasome system > ubiquitin-fold protein deconjugation > ubiquitin deconjugation > UCH deubiquitinase activities (3)

Protein homeostasis > ubiquitin-proteasome system > ubiquitin-fold protein deconjugation > ubiquitin deconjugation > UBP deubiquitinase activities (28):
TPR.G20248, TPR.G21961, TPR.G13307, TPR.G21598, TPR.G19822, TPR.G2184, TPR.G25886, TPR.G38840, TPR.G17854, TPR.G35198, TPR.G7993, TPR.G29985, TPR.G24857, TPR.G17172, TPR.G6285, TPR.G12432, TPR.G26645, TPR.G17437, TPR.G36582, TPR.G19333, TPR.G1019, TPR.G24219, TPR.G4164, TPR.G25811, TPR.G38858,
TPR.G26069, TPR.G16004, TPR.G29764

Protein homeostasis > ubiquitin-proteasome system > ubiquitin-fold protein deconjugation > ubiquitin deconjugation > OTU deubiquitinase activities (12):
- TPR.G1184
- TPR.G14592
- TPR.G1947
- TPR.G19613
- TPR.G21787
- TPR.G2548
- TPR.G32271
- TPR.G33597
- TPR.G4527
- TPR.G5238
- TPR.G6032
- TPR.G9365

Protein homeostasis > ubiquitin-proteasome system > ubiquitin-fold protein deconjugation > ubiquitin deconjugation > UCH deubiquitinase activities (3):
TPR.G14657, TPR.G10445, TPR.G4685
